A KEGG organism pathway
Organism: Leisingera aquaemixtae (Prokaryotes > Bacteria > Alphaproteobacteria > Leisingera)
Projected from a reference pathway through KEGG orthologs, so not all of it need apply to this organism.

## Reactions
* UDP-N-acetyl-alpha-D-glucosamine => UDP-N-acetyl-3-(1-carboxyvinyl)-D-glucosamine. Phosphoenolpyruvate + UDP-N-acetyl-alpha-D-glucosamine <=> UDP-N-acetyl-3-(1-carboxyvinyl)-D-glucosamine + Orthophosphate (R00660, EC 2.5.1.7). Catalysed by UDP-N-acetylglucosamine 1-carboxyvinyltransferase: murA (R2C4_19860).
* UDP-N-acetyl-3-(1-carboxyvinyl)-D-glucosamine => UDP-N-acetylmuramate. UDP-N-acetylmuramate + NAD+ <=> UDP-N-acetyl-3-(1-carboxyvinyl)-D-glucosamine + NADH + H+ (R03191, EC 1.3.1.98). Catalysed by UDP-N-acetylmuramate dehydrogenase: murB (R2C4_05860).
* UDP-N-acetylmuramate => UDP-N-acetylmuramoyl-L-alanine. ATP + UDP-N-acetylmuramate + L-Alanine <=> ADP + Orthophosphate + UDP-N-acetylmuramoyl-L-alanine (R03193, EC 6.3.2.8). Catalysed by UDP-N-acetylmuramate--alanine ligase: R2C4_05845.
* UDP-N-acetylmuramoyl-L-alanine => UDP-N-acetylmuramoyl-L-alanyl-D-glutamate. ATP + UDP-N-acetylmuramoyl-L-alanine + D-Glutamate <=> ADP + Orthophosphate + UDP-N-acetylmuramoyl-L-alanyl-D-glutamate (R02783, EC 6.3.2.9). Catalysed by UDP-N-acetylmuramoylalanine--D-glutamate ligase: R2C4_05815.
* UDP-N-acetylmuramoyl-L-alanyl-gamma-D-glutamyl-L-lysine + D-Alanyl-D-alanine => UDPMurNAc(oyl-L-Ala-D-gamma-Glu-L-Lys-D-Ala-D-Ala). ATP + UDP-N-acetylmuramoyl-L-alanyl-gamma-D-glutamyl-L-lysine + D-Alanyl-D-alanine <=> ADP + Orthophosphate + UDPMurNAc(oyl-L-Ala-D-gamma-Glu-L-Lys-D-Ala-D-Ala) (R04573, EC 6.3.2.10). Catalysed by UDP-N-acetylmuramoyl-tripeptide--D-alanyl-D-alanine ligase: murF (R2C4_05800).
* UDPMurNAc(oyl-L-Ala-D-gamma-Glu-L-Lys-D-Ala-D-Ala) + di-trans,poly-cis-Undecaprenyl phosphate => MurAc(oyl-L-Ala-D-gamma-Glu-L-Lys-D-Ala-D-Ala)-diphospho-undecaprenol. UDPMurNAc(oyl-L-Ala-D-gamma-Glu-L-Lys-D-Ala-D-Ala) + di-trans,poly-cis-Undecaprenyl phosphate <=> UMP + MurAc(oyl-L-Ala-D-gamma-Glu-L-Lys-D-Ala-D-Ala)-diphospho-undecaprenol (R05629, EC 2.7.8.13). Catalysed by phospho-N-acetylmuramoyl-pentapeptide-transferase: R2C4_05805.
* MurAc(oyl-L-Ala-D-gamma-Glu-L-Lys-D-Ala-D-Ala)-diphospho-undecaprenol => Undecaprenyl-diphospho-N-acetylmuramoyl-(N-acetylglucosamine)-L-alanyl-gamma-D-glutamyl-L-lysyl-D-alanyl-D-alanine. MurAc(oyl-L-Ala-D-gamma-Glu-L-Lys-D-Ala-D-Ala)-diphospho-undecaprenol + UDP-N-acetyl-alpha-D-glucosamine <=> Undecaprenyl-diphospho-N-acetylmuramoyl-(N-acetylglucosamine)-L-alanyl-gamma-D-glutamyl-L-lysyl-D-alanyl-D-alanine + UDP (R05662, EC 2.4.1.227). Catalysed by UDP-N-acetylglucosamine--N-acetylmuramyl-(pentapeptide) pyrophosphoryl-undecaprenol N-acetylglucosamine transferase: R2C4_05840.
* UDP-N-acetylmuramoyl-L-alanyl-D-glutamate => UDP-N-acetylmuramoyl-L-alanyl-gamma-D-glutamyl-meso-2,6-diaminopimelate. ATP + UDP-N-acetylmuramoyl-L-alanyl-D-glutamate + meso-2,6-Diaminoheptanedioate <=> ADP + Orthophosphate + UDP-N-acetylmuramoyl-L-alanyl-gamma-D-glutamyl-meso-2,6-diaminopimelate (R02788, EC 6.3.2.13). Catalysed by UDP-N-acetylmuramoyl-L-alanyl-D-glutamate--2,6-diaminopimelate ligase: R2C4_05795.
* UDP-N-acetylmuramoyl-L-alanyl-gamma-D-glutamyl-meso-2,6-diaminopimelate + D-Alanyl-D-alanine => UDP-N-acetylmuramoyl-L-alanyl-D-glutamyl-6-carboxy-L-lysyl-D-alanyl-D-alanine. ATP + UDP-N-acetylmuramoyl-L-alanyl-gamma-D-glutamyl-meso-2,6-diaminopimelate + D-Alanyl-D-alanine <=> ADP + Orthophosphate + UDP-N-acetylmuramoyl-L-alanyl-D-glutamyl-6-carboxy-L-lysyl-D-alanyl-D-alanine (R04617, EC 6.3.2.10). Catalysed by UDP-N-acetylmuramoyl-tripeptide--D-alanyl-D-alanine ligase: murF.
* UDP-N-acetylmuramoyl-L-alanyl-D-glutamyl-6-carboxy-L-lysyl-D-alanyl-D-alanine + di-trans,poly-cis-Undecaprenyl phosphate => Undecaprenyl-diphospho-N-acetylmuramoyl-L-alanyl-D-glutamyl-meso-2,6-diaminopimeloyl-D-alanyl-D-alanine. UDP-N-acetylmuramoyl-L-alanyl-D-glutamyl-6-carboxy-L-lysyl-D-alanyl-D-alanine + di-trans,poly-cis-Undecaprenyl phosphate <=> UMP + Undecaprenyl-diphospho-N-acetylmuramoyl-L-alanyl-D-glutamyl-meso-2,6-diaminopimeloyl-D-alanyl-D-alanine (R05630, EC 2.7.8.13). Catalysed by phospho-N-acetylmuramoyl-pentapeptide-transferase: R2C4_05805.
* Undecaprenyl-diphospho-N-acetylmuramoyl-L-alanyl-D-glutamyl-meso-2,6-diaminopimeloyl-D-alanyl-D-alanine => Undecaprenyl-diphospho-N-acetylmuramoyl-(N-acetylglucosamine)-L-alanyl-D-glutamyl-meso-2,6-diaminopimeloyl-D-alanyl-D-alanine. Undecaprenyl-diphospho-N-acetylmuramoyl-L-alanyl-D-glutamyl-meso-2,6-diaminopimeloyl-D-alanyl-D-alanine + UDP-N-acetyl-alpha-D-glucosamine <=> Undecaprenyl-diphospho-N-acetylmuramoyl-(N-acetylglucosamine)-L-alanyl-D-glutamyl-meso-2,6-diaminopimeloyl-D-alanyl-D-alanine + UDP (R05032, EC 2.4.1.227). Catalysed by UDP-N-acetylglucosamine--N-acetylmuramyl-(pentapeptide) pyrophosphoryl-undecaprenol N-acetylglucosamine transferase: R2C4_05840.
* UDP-N-acetyl-3-(1-carboxyvinyl)-D-glucosamine => UDP-N-acetylmuramate. UDP-N-acetylmuramate + NADP+ <=> UDP-N-acetyl-3-(1-carboxyvinyl)-D-glucosamine + NADPH + H+ (R03192, EC 1.3.1.98). Catalysed by UDP-N-acetylmuramate dehydrogenase: murB.
* D-Alanine <=> D-Alanyl-D-alanine. ATP + 2 D-Alanine <=> ADP + Orthophosphate + D-Alanyl-D-alanine (R01150, EC 6.3.2.4). Catalysed by D-alanine-D-alanine ligase: R2C4_05865.
* trans,trans-Farnesyl diphosphate => di-trans,poly-cis-Undecaprenyl diphosphate. trans,trans-Farnesyl diphosphate + 8 Isopentenyl diphosphate <=> di-trans,poly-cis-Undecaprenyl diphosphate + 8 Diphosphate (R06447, EC 2.5.1.31). Catalysed by undecaprenyl diphosphate synthase: R2C4_07800.
* di-trans,poly-cis-Undecaprenyl diphosphate => di-trans,poly-cis-Undecaprenyl phosphate. di-trans,poly-cis-Undecaprenyl diphosphate + H2O <=> di-trans,poly-cis-Undecaprenyl phosphate + Orthophosphate (R05627, EC 3.6.1.27). Catalysed by undecaprenyl-diphosphatase: R2C4_18330.

## Other genes on the map
* mtgA (R2C4_18355): monofunctional biosynthetic peptidoglycan transglycosylase [K03814; EC 2.4.99.28]
* R2C4_06835: PBP1A family penicillin-binding protein [K05366; EC 2.4.99.28, 3.4.16.4]
* R2C4_03210: PBP1A family penicillin-binding protein [K05366; EC 2.4.99.28, 3.4.16.4]
* pbpC (R2C4_19310): penicillin-binding protein 1C [K05367; EC 2.4.99.28]
* mrdA (R2C4_02655): penicillin-binding protein 2 [K05515; EC 3.4.16.4]
* R2C4_05790: penicillin-binding protein 2 [K03587; EC 3.4.16.4]
* R2C4_04760: D-alanyl-D-alanine carboxypeptidase [K07258; EC 3.4.16.4]
* dacB (R2C4_02880): D-alanyl-D-alanine carboxypeptidase/D-alanyl-D-alanine-endopeptidase [K07259; EC 3.4.16.4, 3.4.21.-]

The pathway described above: Peptidoglycan biosynthesis - Leisingera aquaemixtae
KEGG pathway laqu00550
Class: Metabolism > Glycan biosynthesis and metabolism

Peptidoglycan is a macromolecule made of long aminosugar strands cross-linked by short peptides. It forms the cell wall in bacteria surrounding the cytoplasmic membrane. The glycan strands are typically comprised of repeating N-acetylglucosamine (GlcNAc) and N-acetylmuramic acid (MurNAc) disaccharides. Each MurNAc is linked to a peptide of three to five amino acid residues. Disaccharide subunits are first assembled on the cytoplasmic side of the bacterial membrane on a polyisoprenoid anchor (lipid I and II). Polymerization of disaccharide subunits by transglycosylases and cross-linking of glycan strands by transpeptidases occur on the other side of the membrane. Bacterial cell wall biosynthesis inhibitors form a major class of antibiotics.
